Proline degradation in Chromohalobacter salexigens DSM 3043

Genome GCF_000055785.1 (Gammaproteobacteria); 2 of 2 orthologous groups present.

- AdhE, Succinate-semialdehyde dehydrogenase (COG1012; EC 1.2.1.16): CSAL_RS00720 (WP_011505452.1, 489 aa), CSAL_RS01390 (WP_011505586.1, 482 aa), CSAL_RS01745 (WP_011505656.1, 490 aa), CSAL_RS01765 (WP_011505660.1, 459 aa), CSAL_RS03345 (WP_244846470.1, 496 aa), CSAL_RS03520 (WP_011505987.1, 459 aa), CSAL_RS05735 (WP_011506428.1, 496 aa), CSAL_RS05805 (WP_011506442.1, 525 aa), CSAL_RS06040 (WP_011506489.1, 509 aa), CSAL_RS06560 (WP_011506591.1, 482 aa), CSAL_RS07690 (WP_011506814.1, 494 aa), CSAL_RS08650 (WP_011507004.1, 519 aa), CSAL_RS11655 (WP_011507587.1, 485 aa), CSAL_RS12055 (WP_011507673.1, 495 aa), CSAL_RS12480 (WP_011507753.1, 499 aa), CSAL_RS13790 (WP_035413645.1, 489 aa), CSAL_RS14195 (WP_011508097.1, 489 aa), CSAL_RS14395 (WP_011508136.1, 481 aa), CSAL_RS14730 (WP_011508204.1, 506 aa), CSAL_RS16170 (WP_011508481.1, 483 aa)
  (1) succinate semialdehyde + NADP(+) + H2O = succinate + NADPH + 2 H(+). (2) succinate semialdehyde + NAD(+) + H2O = succinate + NADH + 2 H(+)
- PutA, Proline dehydrogenase (COG0506; EC 1.5.5.2): CSAL_RS06350 (WP_011506550.1, 1063 aa)
  L-proline + a quinone = (S)-1-pyrroline-5-carboxylate + a quinol + H(+)
